tricin biosynthesis

Organism: Setaria italica
Source: SetariaCyc table of 20230103 (computationally predicted pathway/genome database)

Identifier: PWY-7995
Pathway class: Flavonol Biosynthesis
Linked pathways: (2S)-naringenin -> flavonoid biosynthesis
Expected taxonomic range: Magnoliopsida
Expected taxonomic range: Magnoliopsida
References: PMID 26082402, 20730995, 25667313, 17350657, 17089164, 22705359, 20006366, 17943312

Summary (from the reference record of this pathway):
Tricin is a flavonoid typically distributed in sedges, palms, and grasses, including cereal crops such as rice (Oryza sativa), wheat (Triticum aestivum), barley (Hordeum vulgare), maize (Zea mays), and sorghum (Sorghum bicolor). It is found mostly as O-linked conjugates that serve as allelochemicals [PMID 20730995] and insect deterrents. Tricin is also found as a flavonoid monomer in monocot lignin, representing the first non-monolignol monomer involved in lignification [PMID 25667313]. Tricin is considered a major candidate to be developed as a nutraceutical because of its antioxidant [PMID 17350657], anticancer [PMID 17089164], anti-inflammatory [PMID 22705359], and cardiovascular-protective properties [PMID 20006366]. Tricin is produced in rice from the flavanone (2S)-naringenin, which is converted into the flavone apigenin. Two enzymatically distinct flavone synthases occur in plants - the soluble Fe2+/2-oxoglutarate-dependent dioxygenase EC 1.14.20.5, flavone synthase I, and the cytochrome P-450 EC 1.14.19.76, flavone synthase II. It has been shown that only the latter contributes to tricin formation, forming [PMID 26082402]. apigenin is hydroxylated at the C-3' position, followed by methylation of the hydroxyl group to form chrysoeriol. The main enzyme responsible for the hydroxylation is the cytochrmome P-450 CYP75B4, as a mutation in this gene results in complete absence of tricin derivatives [PMID 26082402]. The methylation can be catalyzed by a number of O-methyltransferases, such as ROMT-9 [PMID 26082402] and ROMT-15 [PMID 17943312]. CYP75B4 then catalyzes an additional hydroxylation, this time at position 5', forming selgin, which is methylated to tricin [PMID 26082402]. Note that tricin can also be formed from tricetin by the action of EC 2.1.1.175, tricin synthase, as described in tricetin methylation.

Reactions in order:
1. (2S)-naringenin + dioxygen + NADPH => apigenin + NADP+ + 2 H2O (EC 1.14.13; RXN-7650)
   no enzyme is linked to this step in the database
2. apigenin + a reduced [NADPH-hemoprotein reductase] + dioxygen => luteolin + an oxidized [NADPH-hemoprotein reductase] + H2O (EC 1.14.14.82; RXN66-587)
   enzyme: flavonoid 3'-monooxygenase, encoded by Seita.2G219400, Seita.2G219200, Seita.2G283800, Seita.2G038600, Seita.2G219600, Seita.2G382000, Seita.2G038700, Seita.2G038800, Seita.2G219300, Seita.2G219700, Seita.2G219500, Seita.8G121800, Seita.3G327200, Seita.3G327100, Seita.6G237000, Seita.6G057600, Seita.6G171400, Seita.9G396900, Seita.9G242900, Seita.9G550100, Seita.9G244600, Seita.9G257000, Seita.9G397000, Seita.9G362100
3. S-adenosyl-L-methionine + luteolin => H+ + S-adenosyl-L-homocysteine + chrysoeriol (EC 2.1.1.42; RXN-12616)
   no enzyme is linked to this step in the database
4. chrysoeriol + a reduced [NADPH-hemoprotein reductase] + dioxygen => 3'-O-methyltricetin + an oxidized [NADPH-hemoprotein reductase] + H2O (EC 1.14.14.M29; RXN-19652)
   no enzyme is linked to this step in the database
5. S-adenosyl-L-methionine + 3'-O-methyltricetin => H+ + S-adenosyl-L-homocysteine + 3',5'-O-dimethyltricetin (EC 2.1.1.169; RXN-11583)
   enzyme: 3'-O-methyltricetin 5′-O-methyltransferase, encoded by Seita.6G197700

Genes (25): Seita.2G219400, Seita.2G219200, Seita.2G283800, Seita.2G038600, Seita.2G219600, Seita.2G382000, Seita.2G038700, Seita.2G038800, Seita.2G219300, Seita.2G219700, Seita.2G219500, Seita.8G121800, Seita.3G327200, Seita.3G327100, Seita.6G237000, Seita.6G057600, Seita.6G171400, Seita.9G396900, Seita.9G242900, Seita.9G550100, Seita.9G244600, Seita.9G257000, Seita.9G397000, Seita.9G362100, Seita.6G197700
